# Photosynthesis > photophosphorylation > photosystem II > repair and reassembly cycle > repair factor (PPL1)

Organism: Oryza sativa Kitaake
Source: MapMan bin assignment (PLAZA 5.0)

Genes assigned to this bin (4):
OsKitaake08g123900, OsKitaake10g114001, OsKitaake10g121801, OsKitaake10g122000

Identifier: 1.1.1.4.4
Parent bin: Photosynthesis > photophosphorylation > photosystem II > repair and reassembly cycle
